MapMan bin: Protein modification > protein folding > peptidyl-prolyl isomerase (Parvulin)
Species: Elaeis guineensis
Database: MapMan bin assignment (PLAZA 5.0)
Identifier: 18.13.4
Parent bin: Protein modification > protein folding

Genes assigned to this bin (4):
- p5.00_sc00035_p0108
- p5.00_sc00036_p0018
- p5.00_sc00071_p0025
- p5.00_sc00083_p0021
